Homologous recombination - Jeotgalibacillus malaysiensis
KEGG pathway jeo03440
Organism: Jeotgalibacillus malaysiensis (Prokaryotes > Bacteria > Bacilli > Jeotgalibacillus)
Derived from the reference map by orthology, which does not show that the pathway is active here.
Class: Genetic Information Processing > Replication and repair

Homologous recombination (HR) is essential for the accurate repair of DNA double-strand breaks (DSBs), potentially lethal lesions. HR takes place in the late S-G2 phase of the cell cycle and involves the generation of a single-stranded region of DNA, followed by strand invasion, formation of a Holliday junction, DNA synthesis using the intact strand as a template, branch migration and resolution. It is investigated that RecA/Rad51 family proteins play a central role. The breast cancer susceptibility protein Brca2 and the RecQ helicase BLM (Bloom syndrome mutated) are tumor suppressors that maintain genome integrity, at least in part, through HR.

[Genes]
* JMA_17290: polyribonucleotide nucleotidyltransferase [K00962; EC 2.7.7.8]
* JMA_42250: crossover junction endodeoxyribonuclease [K01159; EC 3.1.21.10]
* JMA_36760: replicative DNA helicase [K02314; EC 5.6.2.3]
* JMA_21710: DNA primase [K02316; EC 2.7.7.101]
* JMA_42290: hypothetical protein [K02316; EC 2.7.7.101]
* JMA_42300: hypothetical protein [K02316; EC 2.7.7.101]
* JMA_24160: DNA polymerase I [K02335; EC 2.7.7.7]
* JMA_24340: DNA polymerase III subunit epsilon [K02337; EC 2.7.7.7]
* JMA_42800: DNA polymerase III subunit alpha [K02337; EC 2.7.7.7]
* JMA_42820: DNA-dirted DNA polymerase [K02337; EC 2.7.7.7]
* JMA_00030: DNA polymerase III subunit beta [K02338; EC 2.7.7.7]
* JMA_22660: hypothetical protein [K02340; EC 2.7.7.7]
* JMA_00460: DNA polymerase III subunit delta' [K02341; EC 2.7.7.7]
* JMA_31690: hypothetical protein [K02342; EC 2.7.7.7]
* JMA_42770: hypothetical protein [K02342; EC 2.7.7.7]
* JMA_42980: DNA-dirted DNA polymerase [K02342; EC 2.7.7.7]
* JMA_00320: DNA polymerase III subunit gamma/tau [K02343; EC 2.7.7.7]
* JMA_42280: hypothetical protein [K03111]
* JMA_25340: DNA topoisomerase [K03169; EC 5.6.2.1]
* JMA_31430: DNA topoisomerase III [K03169; EC 5.6.2.1]
* JMA_41770: DNA topoisomerase III [K03169; EC 5.6.2.1]
* JMA_24090: replication initiation and membrane attachment protein [K03346]
* JMA_17950: DNA repair protein SbcC/Rad50 [K03546]
* JMA_17940: DNA repair protein SbcD/Mre11 [K03547]
* JMA_23210: holliday junction DNA helicase RuvA [K03550]
* JMA_23200: holliday junction DNA helicase RuvB [K03551; EC 5.6.2.4]
* JMA_17530: recombination protein RecA [K03553]
* JMA_12540: regulatory protein [K03565]
* JMA_22930: hypothetical protein [K03581; EC 3.1.11.5]
* JMA_41750: exodeoxyribonuclease V [K03581; EC 3.1.11.5]
* JMA_41900: hypothetical protein [K03581; EC 3.1.11.5]
* JMA_21780: DNA repair protein RecO (recombination protein O) [K03584]
* JMA_00060: DNA replication and repair protein RecF [K03629]
* JMA_20900: DNA repair protein RecN (Recombination protein N) [K03631]
* JMA_12020: ATP-dependent DNA helicase [K03654; EC 5.6.2.4]
* JMA_20160: hypothetical protein [K03654; EC 5.6.2.4]
* JMA_16440: ATP-dependent DNA helicase [K03655; EC 5.6.2.4]
* JMA_42910: hypothetical protein [K03655; EC 5.6.2.4]
* JMA_06230: helicase UvrD [K03657; EC 5.6.2.4]
* JMA_11340: ATP-dependent DNA helicase PcrA [K03657; EC 5.6.2.4]
* JMA_17180: DNA polymerase III subunit alpha [K03763; EC 2.7.7.7]
* JMA_16300: primosomal protein N' [K04066; EC 5.6.2.4]
* JMA_00340: recombination protein RecR [K06187]
* JMA_41650: hypothetical protein [K07462; EC 3.1.-.-]
* JMA_24080: primosomal protein DnaI [K11144]
* JMA_13750: ATP-dependent helicase [K16898; EC 5.6.2.4, 3.1.-.-]
* JMA_13740: ATP-dependent helicase [K16899; EC 5.6.2.4, 3.1.-.-]
